Organism: Cucumis sativus
Source: MapMan bin assignment (MapMan store resource 536)

Genes assigned to this bin (1):
- csav3_6g008620

MapMan bin: Nutrient uptake > nitrogen assimilation > nitrate uptake system > signalling factor (NRG2)
Identifier: 25.1.2.2
Parent bin: Nutrient uptake > nitrogen assimilation > nitrate uptake system
